Organism: Brachypodium distachyon
Source: MapMan bin assignment (PLAZA 5.0)

Genes assigned to this bin (4):
LOC100832627, LOC100833528, LOC100842812, LOC100846876

MapMan bin: RNA processing > organelle machinery > RNA modification > C-to-U RNA editing > RNA editing factor (OZ)
Identifier: 16.11.3.3.3
Parent bin: RNA processing > organelle machinery > RNA modification > C-to-U RNA editing
